# Fatty acid degradation - Luteimonas fraxinea
KEGG pathway lfx00071
Organism: Luteimonas fraxinea (Prokaryotes > Bacteria > other Gammaproteobacteria > Luteimonas)
Projected from a reference pathway through KEGG orthologs, so not all of it need apply to this organism.
Class: Metabolism > Lipid metabolism

beta-Oxidation (module M00087, complete in this genome):
(1) Palmitoyl-CoA => trans-Hexadec-2-enoyl-CoA. Palmitoyl-CoA + FAD <=> trans-Hexadec-2-enoyl-CoA + FADH2 (R01279, EC 1.3.99.-). Catalysed by acyl-CoA dehydrogenase: LU699_13465.
(2) trans-Hexadec-2-enoyl-CoA <=> (S)-3-Hydroxyhexadecanoyl-CoA. (S)-3-Hydroxyhexadecanoyl-CoA <=> trans-Hexadec-2-enoyl-CoA + H2O (R04738, EC 4.2.1.17). Catalysed by 3-hydroxyacyl-CoA dehydrogenase / enoyl-CoA hydratase / 3-hydroxybutyryl-CoA epimerase: LU699_00705.
(3) (S)-3-Hydroxyhexadecanoyl-CoA <=> 3-Oxopalmitoyl-CoA. (S)-3-Hydroxyhexadecanoyl-CoA + NAD+ <=> 3-Oxopalmitoyl-CoA + NADH + H+ (R04737, EC 1.1.1.35). Catalysed by 3-hydroxyacyl-CoA dehydrogenase / enoyl-CoA hydratase / 3-hydroxybutyryl-CoA epimerase: LU699_00705; 3-hydroxyacyl-CoA dehydrogenase: LU699_17335.
(4) 3-Oxopalmitoyl-CoA <=> Tetradecanoyl-CoA + Acetyl-CoA. Tetradecanoyl-CoA + Acetyl-CoA <=> CoA + 3-Oxopalmitoyl-CoA (R03991, EC 2.3.1.16). Catalysed by acetyl-CoA acyltransferase: LU699_17330.
(5) Tetradecanoyl-CoA => trans-Tetradec-2-enoyl-CoA. Tetradecanoyl-CoA + FAD <=> trans-Tetradec-2-enoyl-CoA + FADH2 (R03990, EC 1.3.99.-). Catalysed by acyl-CoA dehydrogenase: LU699_13465.
(6) trans-Tetradec-2-enoyl-CoA <=> (S)-3-Hydroxytetradecanoyl-CoA. (S)-3-Hydroxytetradecanoyl-CoA <=> trans-Tetradec-2-enoyl-CoA + H2O (R04740, EC 4.2.1.17). Catalysed by 3-hydroxyacyl-CoA dehydrogenase / enoyl-CoA hydratase / 3-hydroxybutyryl-CoA epimerase: LU699_00705.
(7) (S)-3-Hydroxytetradecanoyl-CoA <=> 3-Oxotetradecanoyl-CoA. (S)-3-Hydroxytetradecanoyl-CoA + NAD+ <=> 3-Oxotetradecanoyl-CoA + NADH (R04739, EC 1.1.1.35). Catalysed by 3-hydroxyacyl-CoA dehydrogenase / enoyl-CoA hydratase / 3-hydroxybutyryl-CoA epimerase: LU699_00705; 3-hydroxyacyl-CoA dehydrogenase: LU699_17335.
(8) 3-Oxotetradecanoyl-CoA <=> Lauroyl-CoA + Acetyl-CoA. Lauroyl-CoA + Acetyl-CoA <=> CoA + 3-Oxotetradecanoyl-CoA (R03858, EC 2.3.1.16). Catalysed by acetyl-CoA acyltransferase: LU699_17330.
(9) Lauroyl-CoA => 2-trans-Dodecenoyl-CoA. Lauroyl-CoA + FAD <=> 2-trans-Dodecenoyl-CoA + FADH2 (R03857, EC 1.3.99.-). Catalysed by acyl-CoA dehydrogenase: LU699_13465.
(10) 2-trans-Dodecenoyl-CoA <=> (S)-3-Hydroxydodecanoyl-CoA. (S)-3-Hydroxydodecanoyl-CoA <=> 2-trans-Dodecenoyl-CoA + H2O (R04170, EC 4.2.1.17). Catalysed by 3-hydroxyacyl-CoA dehydrogenase / enoyl-CoA hydratase / 3-hydroxybutyryl-CoA epimerase: LU699_00705.
(11) (S)-3-Hydroxydodecanoyl-CoA <=> 3-Oxododecanoyl-CoA. (S)-3-Hydroxydodecanoyl-CoA + NAD+ <=> 3-Oxododecanoyl-CoA + NADH + H+ (R04741, EC 1.1.1.35). Catalysed by 3-hydroxyacyl-CoA dehydrogenase / enoyl-CoA hydratase / 3-hydroxybutyryl-CoA epimerase: LU699_00705; 3-hydroxyacyl-CoA dehydrogenase: LU699_17335.
(12) 3-Oxododecanoyl-CoA <=> Decanoyl-CoA + Acetyl-CoA. Decanoyl-CoA + Acetyl-CoA <=> CoA + 3-Oxododecanoyl-CoA (R04742, EC 2.3.1.16). Catalysed by acetyl-CoA acyltransferase: LU699_17330.
(13) Decanoyl-CoA => trans-Dec-2-enoyl-CoA. Decanoyl-CoA + FAD <=> trans-Dec-2-enoyl-CoA + FADH2 (R04754, EC 1.3.99.-). Catalysed by acyl-CoA dehydrogenase: LU699_13465.
(14) trans-Dec-2-enoyl-CoA <=> (S)-Hydroxydecanoyl-CoA. (S)-Hydroxydecanoyl-CoA <=> trans-Dec-2-enoyl-CoA + H2O (R04744, EC 4.2.1.17). Catalysed by 3-hydroxyacyl-CoA dehydrogenase / enoyl-CoA hydratase / 3-hydroxybutyryl-CoA epimerase: LU699_00705.
(15) (S)-Hydroxydecanoyl-CoA <=> 3-Oxodecanoyl-CoA. (S)-Hydroxydecanoyl-CoA + NAD+ <=> 3-Oxodecanoyl-CoA + NADH + H+ (R04743, EC 1.1.1.35). Catalysed by 3-hydroxyacyl-CoA dehydrogenase: LU699_17335.
(16) 3-Oxodecanoyl-CoA <=> Octanoyl-CoA + Acetyl-CoA. Octanoyl-CoA + Acetyl-CoA <=> CoA + 3-Oxodecanoyl-CoA (R03778, EC 2.3.1.16). Catalysed by acetyl-CoA acyltransferase: LU699_17330.
(17) Octanoyl-CoA => trans-Oct-2-enoyl-CoA. Octanoyl-CoA + FAD <=> trans-Oct-2-enoyl-CoA + FADH2 (R03777, EC 1.3.99.-). Catalysed by acyl-CoA dehydrogenase: LU699_13465.
(18) trans-Oct-2-enoyl-CoA <=> (S)-3-Hydroxyoctanoyl-CoA. (S)-3-Hydroxyoctanoyl-CoA <=> trans-Oct-2-enoyl-CoA + H2O (R04746, EC 4.2.1.17). Catalysed by 3-hydroxyacyl-CoA dehydrogenase / enoyl-CoA hydratase / 3-hydroxybutyryl-CoA epimerase: LU699_00705.
(19) (S)-3-Hydroxyoctanoyl-CoA <=> 3-Oxooctanoyl-CoA. (S)-3-Hydroxyoctanoyl-CoA + NAD+ <=> 3-Oxooctanoyl-CoA + NADH + H+ (R04745, EC 1.1.1.35). Catalysed by 3-hydroxyacyl-CoA dehydrogenase / enoyl-CoA hydratase / 3-hydroxybutyryl-CoA epimerase: LU699_00705; 3-hydroxyacyl-CoA dehydrogenase: LU699_17335.
(20) 3-Oxooctanoyl-CoA <=> Hexanoyl-CoA + Acetyl-CoA. Hexanoyl-CoA + Acetyl-CoA <=> CoA + 3-Oxooctanoyl-CoA (R04747, EC 2.3.1.16). Catalysed by acetyl-CoA acyltransferase: LU699_17330.
(21) Hexanoyl-CoA => trans-Hex-2-enoyl-CoA. Hexanoyl-CoA + FAD <=> trans-Hex-2-enoyl-CoA + FADH2 (R04751, EC 1.3.99.-). Catalysed by acyl-CoA dehydrogenase: LU699_13465.
(22) trans-Hex-2-enoyl-CoA <=> (S)-Hydroxyhexanoyl-CoA. (S)-Hydroxyhexanoyl-CoA <=> trans-Hex-2-enoyl-CoA + H2O (R04749, EC 4.2.1.17). Catalysed by 3-hydroxyacyl-CoA dehydrogenase / enoyl-CoA hydratase / 3-hydroxybutyryl-CoA epimerase: LU699_00705.
(23) (S)-Hydroxyhexanoyl-CoA <=> 3-Oxohexanoyl-CoA. (S)-Hydroxyhexanoyl-CoA + NAD+ <=> 3-Oxohexanoyl-CoA + NADH + H+ (R04748, EC 1.1.1.35). Catalysed by 3-hydroxyacyl-CoA dehydrogenase / enoyl-CoA hydratase / 3-hydroxybutyryl-CoA epimerase: LU699_00705; 3-hydroxyacyl-CoA dehydrogenase: LU699_17335.
(24) 3-Oxohexanoyl-CoA <=> Butanoyl-CoA + Acetyl-CoA. Acetyl-CoA + Butanoyl-CoA <=> CoA + 3-Oxohexanoyl-CoA (R01177, EC 2.3.1.16, 2.3.1.9). Catalysed by acetyl-CoA C-acetyltransferase: LU699_07800, LU699_16510; acetyl-CoA acyltransferase: LU699_17330.
(25) Butanoyl-CoA => Crotonoyl-CoA. Butanoyl-CoA + FAD <=> FADH2 + Crotonoyl-CoA (R01175, EC 1.3.99.-). Catalysed by acyl-CoA dehydrogenase: LU699_13465.
(26) Crotonoyl-CoA <=> (S)-3-Hydroxybutanoyl-CoA. (S)-3-Hydroxybutanoyl-CoA <=> Crotonoyl-CoA + H2O (R03026, EC 4.2.1.17). Catalysed by 3-hydroxyacyl-CoA dehydrogenase / enoyl-CoA hydratase / 3-hydroxybutyryl-CoA epimerase: LU699_00705.
(27) (S)-3-Hydroxybutanoyl-CoA <=> Acetoacetyl-CoA. (S)-3-Hydroxybutanoyl-CoA + NAD+ <=> Acetoacetyl-CoA + NADH + H+ (R01975, EC 1.1.1.35). Catalysed by 3-hydroxyacyl-CoA dehydrogenase / enoyl-CoA hydratase / 3-hydroxybutyryl-CoA epimerase: LU699_00705; 3-hydroxyacyl-CoA dehydrogenase: LU699_17335.
(28) Acetoacetyl-CoA <=> Acetyl-CoA. 2 Acetyl-CoA <=> CoA + Acetoacetyl-CoA (R00238, EC 2.3.1.16, 2.3.1.9). Catalysed by acetyl-CoA C-acetyltransferase: LU699_07800, LU699_16510; acetyl-CoA acyltransferase: LU699_17330.

Further reactions:
  Hexadecanoic acid <=> Palmitoyl-CoA. ATP + Hexadecanoic acid + CoA <=> AMP + Palmitoyl-CoA + Diphosphate (R01280, EC 6.2.1.3). Catalysed by long-chain-fatty-acid---CoA ligase: LU699_17230.
  (S)-3-Hydroxybutanoyl-CoA <=> (R)-3-Hydroxybutanoyl-CoA (R03276, EC 5.1.2.3). Catalysed by 3-hydroxyacyl-CoA dehydrogenase / enoyl-CoA hydratase / 3-hydroxybutyryl-CoA epimerase: LU699_00705.
  Glutaryl-CoA => Crotonoyl-CoA. Glutaryl-CoA + FAD <=> FADH2 + Crotonoyl-CoA + CO2 (R02487, EC 1.3.8.6). Catalysed by glutaryl-CoA dehydrogenase: LU699_16245.
  Primary alcohol <=> Aldehyde. Primary alcohol + NAD+ <=> Aldehyde + NADH + H+ (R00623, EC 1.1.1.1). Catalysed by S-(hydroxymethyl)glutathione dehydrogenase / alcohol dehydrogenase: LU699_07135.
  Aldehyde <=> Fatty acid. Aldehyde + NAD+ + H2O <=> Fatty acid + NADH + H+ (R00631, EC 1.2.1.3). Catalysed by aldehyde dehydrogenase (NAD+): LU699_07600.

Modules complete in this genome:
  beta-Oxidation, acyl-CoA synthesis (M00086)
  beta-Oxidation (M00087)
